Pathway: Nicotinate and nicotinamide metabolism - Bradyrhizobium elkanii
KEGG pathway bel00760
Organism: Bradyrhizobium elkanii (Prokaryotes > Bacteria > Alphaproteobacteria > Bradyrhizobium)
Projected from a reference pathway through KEGG orthologs, so not all of it need apply to this organism.
Class: Metabolism > Metabolism of cofactors and vitamins

NAD biosynthesis, aspartate => quinolinate => NAD (module M00115, complete in this genome)
Step 1: L-Aspartate => Iminoaspartate. L-Aspartate + Oxygen <=> Iminoaspartate + Hydrogen peroxide (R00481, EC 1.4.3.16). Catalysed by L-aspartate oxidase: nadB (BE61_53180). Alternatively: L-Aspartate + NAD+ <=> Iminoaspartate + NADH + H+ (R07410, EC 1.4.1.21). Catalysed by aspartate dehydrogenase: BE61_75330. Alternatively: L-Aspartate + NADP+ <=> Iminoaspartate + NADPH + H+ (R07407, EC 1.4.1.21). Catalysed by aspartate dehydrogenase: BE61_75330.
Step 2: Iminoaspartate => Quinolinate. Quinolinate + 2 H2O + Orthophosphate <=> Iminoaspartate + Glycerone phosphate (R04292, EC 2.5.1.72). Catalysed by quinolinate synthase: nadA (BE61_53190).
Step 3: Quinolinate => Nicotinate D-ribonucleotide. Nicotinate D-ribonucleotide + Diphosphate + CO2 <=> Quinolinate + 5-Phospho-alpha-D-ribose 1-diphosphate (R03348, EC 2.4.2.19). Catalysed by nicotinate-nucleotide pyrophosphorylase (carboxylating): nadC (BE61_53170).
Step 4: Nicotinate D-ribonucleotide <=> Deamino-NAD+. ATP + Nicotinate D-ribonucleotide <=> Diphosphate + Deamino-NAD+ (R03005, EC 2.7.7.18). Catalysed by nicotinate-nucleotide adenylyltransferase: nadD (BE61_05390).
Step 5: Deamino-NAD+ => NAD+. ATP + Deamino-NAD+ + Ammonia <=> AMP + Diphosphate + NAD+ (R00189, EC 6.3.1.5). Catalysed by NAD+ synthase: nadE (BE61_64210).

Nicotinate degradation, nicotinate => fumarate (module M00622, partly present)
Step 1: Nicotinate => 6-Hydroxynicotinate. Nicotinate + H2O + 2 Ferricytochrome <=> 6-Hydroxynicotinate + 2 Ferrocytochrome + 2 H+ (R09473, EC 1.17.2.1). Catalysed by nicotinate dehydrogenase subunit A: BE61_03770, BE61_16410, BE61_72870; nicotinate dehydrogenase subunit B: BE61_03760, BE61_16420, BE61_72880.
Step 2: 6-Hydroxynicotinate => 2,5-Dihydroxypyridine. Reaction R08764. No gene is listed for this step.
Step 3: 2,5-Dihydroxypyridine => N-Formylmaleamic acid. 2,5-Dihydroxypyridine + Oxygen <=> N-Formylmaleamic acid (R09125, EC 1.13.11.9). Catalysed by 2,5-dihydroxypyridine 5,6-dioxygenase: BE61_17030.
Step 4: N-Formylmaleamic acid => Maleamate. N-Formylmaleamic acid + H2O <=> Maleamate + Formate (R09126, EC 3.5.1.106). Catalysed by N-formylmaleamate deformylase: BE61_17020.
Step 5: Maleamate => Maleic acid. Maleic acid + Ammonia <=> Maleamate + H2O (R03540, EC 3.5.1.107). Catalysed by maleamate amidohydrolase: BE61_17010.
Step 6: Maleic acid <=> Fumarate (R01087, EC 5.2.1.1). Catalysed by maleate isomerase: BE61_49320.

Further reactions
- Succinate semialdehyde => Succinate. Succinate semialdehyde + NAD+ + H2O <=> Succinate + NADH + H+ (R00713, EC 1.2.1.16). Catalysed by succinate-semialdehyde dehydrogenase / glutarate-semialdehyde dehydrogenase: gabD (BE61_09730).
- Succinate semialdehyde => Succinate. Succinate semialdehyde + NADP+ + H2O <=> Succinate + NADPH + H+ (R00714, EC 1.2.1.16, 1.2.1.79). Catalysed by succinate-semialdehyde dehydrogenase / glutarate-semialdehyde dehydrogenase: gabD.
- 6-Hydroxynicotinate => 6-Oxo-1,4,5,6-tetrahydronicotinate. 6-Hydroxynicotinate + Reduced ferredoxin <=> 6-Oxo-1,4,5,6-tetrahydronicotinate + Oxidized ferredoxin (R03164, EC 1.3.7.1). Catalysed by 6-hydroxynicotinate reductase: BE61_72860.
- 6-Oxo-1,4,5,6-tetrahydronicotinate => 2-Formylglutarate. 6-Oxo-1,4,5,6-tetrahydronicotinate + 2 H2O <=> 2-Formylglutarate + Ammonia (R07984, EC 3.5.2.18). Catalysed by enamidase: BE61_72760.
- Nicotinate D-ribonucleotide <=> Nicotinate. Nicotinate D-ribonucleotide + Diphosphate + ADP + Orthophosphate <=> Nicotinate + 5-Phospho-alpha-D-ribose 1-diphosphate + ATP + H2O + H+ (R01724, EC 6.3.4.21). Catalysed by nicotinate phosphoribosyltransferase: pncB (BE61_72890).
- Nicotinate D-ribonucleotide => Nicotinate D-ribonucleoside. Nicotinate D-ribonucleotide + H2O <=> Nicotinate D-ribonucleoside + Orthophosphate (R03346, EC 3.1.3.5). Catalysed by 5'-nucleotidase: BE61_74630; 5'/3'-nucleotidase: surE (BE61_58440).
- Deamino-NAD+ => Nicotinate D-ribonucleotide. Deamino-NAD+ + H2O <=> AMP + Nicotinate D-ribonucleotide (R03004, EC 3.6.1.22, 3.6.1.9). Catalysed by NAD+ diphosphatase: BE61_02720; nucleoside triphosphate diphosphatase: BE61_56020.
- Nicotinamide => Nicotinate. Nicotinamide + H2O <=> Nicotinate + Ammonia (R01268, EC 3.5.1.19). Catalysed by nicotinamidase/pyrazinamidase: pncA (BE61_08220), pncA (BE61_75320).
- NAD+ => Nicotinamide D-ribonucleotide. NAD+ + H2O <=> AMP + Nicotinamide D-ribonucleotide (R00103, EC 3.6.1.22, 3.6.1.9). Catalysed by NAD+ diphosphatase: BE61_02720; nucleoside triphosphate diphosphatase: BE61_56020.
- Nicotinamide D-ribonucleotide <=> NAD+. ATP + Nicotinamide D-ribonucleotide <=> Diphosphate + NAD+ (R00137, EC 2.7.7.18). Catalysed by nicotinate-nucleotide adenylyltransferase: nadD.
- NAD+ => NADP+. ATP + NAD+ <=> ADP + NADP+ (R00104, EC 2.7.1.23). Catalysed by NAD+ kinase: BE61_45200.
- NAD+ => Nicotinamide. NAD+ + Histone N6-acetyl-L-lysine + H2O <=> Nicotinamide + Histone-L-lysine + O-Acetyl-ADP-ribose + H+ (R10633, EC 2.3.1.286). Catalysed by NAD-dependent protein deacetylase/lipoamidase: BE61_58790.
- NAD+ => Nicotinamide. NAD+ + Protein N6-acetyl-L-lysine + H2O <=> Nicotinamide + Protein lysine + O-Acetyl-ADP-ribose + H+ (R10634, EC 2.3.1.286). Catalysed by NAD-dependent protein deacetylase/lipoamidase: BE61_58790.
- NAD+ <=> NADP+. NADPH + NAD+ + H+ <=> NADP+ + NADH + H+ (R13176, EC 7.1.1.1). Catalysed by proton-translocating NAD(P)+ transhydrogenase subunit alpha: pntA (BE61_22460), pntAB (BE61_22470), pntA (BE61_31320), pntAB (BE61_31330); proton-translocating NAD(P)+ transhydrogenase subunit beta: pntB (BE61_22480), pntB (BE61_31340).
- Nicotinamide D-ribonucleotide => Nicotinate D-ribonucleotide. Nicotinamide D-ribonucleotide + H2O <=> Nicotinate D-ribonucleotide + Ammonia (R02322, EC 3.5.1.42). Catalysed by nicotinamide-nucleotide amidase: BE61_55920.
- Nicotinamide D-ribonucleotide => Nicotinamide-beta-riboside. Nicotinamide D-ribonucleotide + H2O <=> Nicotinamide-beta-riboside + Orthophosphate (R02323, EC 3.1.3.5). Catalysed by 5'-nucleotidase: BE61_74630; 5'/3'-nucleotidase: surE.

Modules complete in this genome
- NAD biosynthesis, aspartate => quinolinate => NAD (M00115)
